One subsystem of EMBL GEMs Treponema bryantii NK4A124, a genome-scale metabolic model of Treponema bryantii NK4A124: 11 reactions and 6 genes.
The model file names no subsystems; reactions are grouped by the subsystem or pathway that their identifiers have in BiGG, VMH, KEGG or MetaCyc, so a group may be only a fragment of its pathway.

1. Murein D,D-carboxypeptidase (murein5p3p) (periplasm), EC 3.4.16.4
   H2O + Two linked disacharide pentapeptide and tripeptide murein units (uncrosslinked, middle of chain) -> D-Alanine + Two linked disacharide tetrapeptide and tripeptide murein units (uncrosslinked, middle of chain)  (periplasm)
   Genes: WP_022931216.1

2. Murein polymerizing transglycosylase
   2 Undecaprenyl-diphospho-N-acetylmuramoyl-(N-acetylglucosamine)-L-ala-D-glu-meso-2,6-diaminopimeloyl-D-ala-D-ala [cytosol] -> 2 H+ [cytosol] + 2 Undecaprenyl diphosphate [cytosol] + Two linked disacharide pentapeptide murein units (uncrosslinked, middle of chain) [periplasm]
   Genes: WP_022931032.1 or WP_022933217.1 or WP_081647534.1 or (WP_022931032.1 and WP_022932949.1) or (WP_022932949.1 and WP_081647534.1)

3. Murein crosslinking transpeptidase 1A:(A2pm->D-ala) (periplasm)
   Two linked disacharide pentapeptide murein units (uncrosslinked, middle of chain) -> D-Alanine + Two disacharide linked murein units, pentapeptide crosslinked tetrapeptide (A2pm->D-ala) (middle of chain)  (periplasm)
   Genes: WP_022931032.1 or WP_022932693.1

4. Murein D,D-carboxypeptidase (murein5px4p) (periplasm), EC 3.4.16.4
   H2O + Two disacharide linked murein units, pentapeptide crosslinked tetrapeptide (A2pm->D-ala) (middle of chain) -> D-Alanine + Two disacharide linked murein units, tetrapeptide corsslinked tetrapeptide (A2pm->D-ala) (middle of chain)  (periplasm)
   Genes: WP_022931216.1

5. Murein crosslinking transpeptidase 1B:(A2pm->A2pm) (periplasm)
   Two linked disacharide pentapeptide murein units (uncrosslinked, middle of chain) -> D-Alanyl-D-alanine + Two disacharide linked murein units, pentapeptide corsslinked tripeptide (A2pm->A2pm) (middle of chain)  (periplasm)
   Genes: WP_022931032.1 or WP_022932693.1

6. Murein L,D-carboxypeptidase (murein5px3p) (periplasm), EC 3.4.17.13
   H2O + Two disacharide linked murein units, pentapeptide corsslinked tripeptide (A2pm->A2pm) (middle of chain) -> D-Alanyl-D-alanine + Two disacharide linked murein units, tripeptide crosslinked tripeptide (A2pm->A2pm) (middle of chain)  (periplasm)

7. Murein D,D-carboxypeptidase (murein5p5p) (periplasm), EC 3.4.16.4
   H2O + Two linked disacharide pentapeptide murein units (uncrosslinked, middle of chain) -> D-Alanine + Two linked disacharide pentapeptide and tetrapeptide murein units (uncrosslinked, middle of chain)  (periplasm)
   Genes: WP_022931216.1

8. Murein D,D-carboxypeptidase (murein5p4p) (periplasm), EC 3.4.16.4
   H2O + Two linked disacharide pentapeptide and tetrapeptide murein units (uncrosslinked, middle of chain) -> D-Alanine + Two linked disacharide tetrapeptide murein units (uncrosslinked, middle of chain)  (periplasm)
   Genes: WP_022931216.1

9. Murein polymerizing transglycosylase 2 (three linked units)
   Undecaprenyl-diphospho-N-acetylmuramoyl-(N-acetylglucosamine)-L-ala-D-glu-meso-2,6-diaminopimeloyl-D-ala-D-ala [cytosol] + Two linked disacharide pentapeptide murein units (uncrosslinked, middle of chain) [periplasm] -> H+ [cytosol] + Undecaprenyl diphosphate [cytosol] + Three linked disacharide pentapeptide murein units (uncrosslinked, middle of chain) [periplasm]
   Genes: WP_022931032.1 or WP_081647534.1 or (WP_022931032.1 and WP_022932949.1) or (WP_022932949.1 and WP_081647534.1)

10. Murein crosslinking transpeptidase 1A:(A2pm->D-ala) (periplasm)
   Three linked disacharide pentapeptide murein units (uncrosslinked, middle of chain) -> 2 D-Alanine + Three disacharide linked murein units (pentapeptide crosslinked tetrapeptide (A2pm->D-ala) tetrapeptide corsslinked tetrapeptide (A2pm->D-ala)) (middle of chain)  (periplasm)
   Genes: WP_022931032.1 or WP_022932693.1

11. Murein D,D-carboxypeptidase (murein5px4px4p) (periplasm), EC 3.4.16.4
   H2O + Three disacharide linked murein units (pentapeptide crosslinked tetrapeptide (A2pm->D-ala) tetrapeptide corsslinked tetrapeptide (A2pm->D-ala)) (middle of chain) -> D-Alanine + Three disacharide linked murein units (tetrapeptide crosslinked tetrapeptide (A2pm->D-ala) & tetrapeptide corsslinked tetrapeptide (A2pm->D-ala)) (middle of chain)  (periplasm)
   Genes: WP_022931216.1

Genes: WP_022931032.1, WP_022932693.1, WP_022931216.1, WP_022933217.1, WP_081647534.1, WP_022932949.1

Subsystem: Murein Biosynthesis